Organism: Acidocella aromatica. Proteins placed by automatic annotation (unreviewed entries).

Sub-pathway: sulfite from sulfate
Step 1 of 3: sulfate adenylyltransferase (EC 2.7.7.4). Genes: cysD (HNP71_000129, A0A840VF99)
  sulfate + ATP + H(+) = adenosine 5'-phosphosulfate + diphosphate [RHEA:18133]
Step 1 of 3: sulfate adenylyltransferase (EC 2.7.7.4); adenylyl-sulfate kinase (EC 2.7.1.25). Genes: cysC (HNP71_000128, A0A840V8U3)
  sulfate + ATP + H(+) = adenosine 5'-phosphosulfate + diphosphate [RHEA:18133]
  adenosine 5'-phosphosulfate + ATP = 3'-phosphoadenylyl sulfate + ADP + H(+) [RHEA:24152]

Pathway: hydrogen sulfide biosynthesis (sulfur metabolism) in Acidocella aromatica.
